Fatty acids biosynthesis in Pseudohalocynthiibacter aestuariivivens RR4-35

Genome GCF_011040495.1 (Alphaproteobacteria); 15 of 15 orthologous groups present.

- AccA, Acetyl-CoA carboxylase alpha subunit (COG0825; EC 6.4.1.2): G5B38_RS10525 (WP_165194713.1, 320 aa)
  hydrogencarbonate + acetyl-CoA + ATP = malonyl-CoA + ADP + phosphate + H(+)
- AccB, Biotin carboxyl carrier protein (COG0511): G5B38_RS05815 (WP_165193195.1, 167 aa)
- AccC, Biotin carboxylase (COG0439; EC 6.3.4.14): G5B38_RS04165 (WP_165192607.1, 494 aa)
  N(6)-biotinyl-L-lysyl-[protein] + hydrogencarbonate + ATP = N(6)-carboxybiotinyl-L-lysyl-[protein] + ADP + phosphate + H(+)
- AccD, Acetyl-CoA carboxylase beta subunit (COG0777; EC 6.4.1.2): G5B38_RS14540 (WP_165196101.1, 314 aa)
  hydrogencarbonate + acetyl-CoA + ATP = malonyl-CoA + ADP + phosphate + H(+)
- FabD, Malonyl CoA-acyl carrier protein transacylase (COG0331; EC 2.3.1.39): G5B38_RS05670 (WP_165193146.1, 313 aa), G5B38_RS10265 (WP_165194624.1, 343 aa)
  holo-[ACP] + malonyl-CoA = malonyl-[ACP] + CoA
- FabH, 3-oxoacyl-[acyl-carrier-protein] synthase III (COG0332; EC 2.3.1.41;EC 2.3.1.180): G5B38_RS03775 (WP_165192498.1, 324 aa), G5B38_RS10345 (WP_165194652.1, 373 aa)
  a fatty acyl-[ACP] + malonyl-[ACP] + H(+) = a 3-oxoacyl-[ACP] + holo-[ACP] + CO2; malonyl-[ACP] + acetyl-CoA + H(+) = 3-oxobutanoyl-[ACP] + CO2 + CoA
- FabG, 3-oxoacyl-[acyl-carrier-protein] reductase (COG1028; EC 1.1.1.100): G5B38_RS00930 (WP_165191992.1, 245 aa), G5B38_RS01470 (WP_165192093.1, 248 aa), G5B38_RS01480 (WP_165192095.1, 264 aa), G5B38_RS02240 (WP_165192223.1, 257 aa), G5B38_RS02895 (WP_165192345.1, 259 aa), G5B38_RS03020 (WP_165192368.1, 2157 aa), G5B38_RS03135 (WP_165192386.1, 251 aa), G5B38_RS05665 (WP_165193145.1, 245 aa), G5B38_RS06780 (WP_206295745.1, 251 aa), G5B38_RS07105 (WP_165193600.1, 235 aa), G5B38_RS07160 (WP_165193620.1, 261 aa), G5B38_RS08390 (WP_165194013.1, 265 aa), G5B38_RS09195 (WP_165194283.1, 260 aa), G5B38_RS09200 (WP_165194285.1, 246 aa), G5B38_RS09860 (WP_165194492.1, 248 aa), G5B38_RS10315 (WP_165194642.1, 255 aa), G5B38_RS10485 (WP_165194699.1, 266 aa), G5B38_RS10820 (WP_165194808.1, 248 aa), G5B38_RS10825 (WP_165194810.1, 264 aa), G5B38_RS10845 (WP_165194816.1, 269 aa), G5B38_RS11410 (WP_165195001.1, 243 aa), G5B38_RS11415 (WP_165195003.1, 243 aa), G5B38_RS12550 (WP_165195395.1, 246 aa), G5B38_RS12555 (WP_206295688.1, 257 aa), G5B38_RS12665 (WP_165195443.1, 256 aa), G5B38_RS13955 (WP_165195896.1, 234 aa), G5B38_RS15935 (WP_165196608.1, 240 aa), G5B38_RS17520 (WP_165197184.1, 248 aa), G5B38_RS18230 (WP_165197399.1, 251 aa), G5B38_RS19370 (WP_165198248.1, 248 aa), G5B38_RS19570 (WP_165198335.1, 279 aa)
  a (3R)-hydroxyacyl-[ACP] + NADP(+) = a 3-oxoacyl-[ACP] + NADPH + H(+)
- FabA, 3-hydroxymyristoyl/3-hydroxydecanoyl-[acyl carrier protein] dehydratase (COG0764; EC 4.2.1.59): G5B38_RS01815 (WP_165192155.1, 154 aa), G5B38_RS04540 (WP_165192730.1, 169 aa)
  a (3R)-hydroxyacyl-[ACP] = a (2E)-enoyl-[ACP] + H2O
- FabI, Enoyl-[acyl-carrier-protein] reductase (COG0623; EC 1.3.1.9): G5B38_RS00830 (WP_165191973.1, 271 aa), G5B38_RS04520 (WP_165192722.1, 263 aa), G5B38_RS19015 (WP_241188297.1, 270 aa)
  a 2,3-saturated acyl-[ACP] + NAD(+) = a (2E)-enoyl-[ACP] + NADH + H(+)
- FabB, 3-oxoacyl-[acyl-carrier-protein] synthase (COG0304; EC 2.3.1.41): G5B38_RS02050 (WP_165192194.1, 402 aa), G5B38_RS04525 (WP_165192724.1, 409 aa), G5B38_RS05650 (WP_165193141.1, 419 aa)
  a fatty acyl-[ACP] + malonyl-[ACP] + H(+) = a 3-oxoacyl-[ACP] + holo-[ACP] + CO2
- PaaJ, Acetyl-CoA acetyltransferase (COG0183; EC 2.3.1.9): G5B38_RS06070 (WP_165193270.1, 403 aa), G5B38_RS08890 (WP_165194181.1, 390 aa), G5B38_RS10240 (WP_165194616.1, 368 aa), G5B38_RS10955 (WP_165194844.1, 382 aa), G5B38_RS11365 (WP_165194987.1, 391 aa), G5B38_RS14945 (WP_165196244.1, 430 aa), G5B38_RS15930 (WP_165196606.1, 391 aa)
  2 acetyl-CoA = acetoacetyl-CoA + CoA
- FadB, 3-hydroxyacyl-CoA dehydrogenase (COG1250; EC 1.1.1.35): G5B38_RS01465 (WP_165192092.1, 309 aa), G5B38_RS05445 (WP_165193068.1, 312 aa), G5B38_RS05725 (WP_165193163.1, 696 aa), G5B38_RS06075 (WP_165193272.1, 732 aa), G5B38_RS10305 (WP_165194638.1, 470 aa), G5B38_RS14940 (WP_165196242.1, 696 aa), G5B38_RS16525 (WP_165196824.1, 291 aa)
  a (3S)-3-hydroxyacyl-CoA + NAD(+) = a 3-oxoacyl-CoA + NADH + H(+)
- CaiD, Enoyl-CoA hydratase/carnithine racemase (COG1024; EC 4.2.1.17;EC 4.2.1.149): G5B38_RS00440 (WP_165191902.1, 261 aa), G5B38_RS00745 (WP_165191958.1, 259 aa), G5B38_RS01910 (WP_165192169.1, 261 aa), G5B38_RS03190 (WP_165192397.1, 350 aa), G5B38_RS05440 (WP_165193066.1, 267 aa), G5B38_RS05725 (WP_165193163.1, 696 aa), G5B38_RS06075 (WP_165193272.1, 732 aa), G5B38_RS07440 (WP_165193714.1, 264 aa), G5B38_RS09700 (WP_165194443.1, 258 aa), G5B38_RS10290 (WP_165194633.1, 264 aa), G5B38_RS10765 (WP_165194791.1, 269 aa), G5B38_RS12425 (WP_165195369.1, 243 aa), G5B38_RS12435 (WP_165195371.1, 254 aa), G5B38_RS12630 (WP_165195430.1, 269 aa), G5B38_RS13225 (WP_165195637.1, 202 aa), G5B38_RS14940 (WP_165196242.1, 696 aa), G5B38_RS18255 (WP_165197408.1, 255 aa)
  (1) a 4-saturated-(3S)-3-hydroxyacyl-CoA = a (3E)-enoyl-CoA + H2O. (2) a (3S)-3-hydroxyacyl-CoA = a (2E)-enoyl-CoA + H2O; (R)-carnitinyl-CoA = crotonobetainyl-CoA + H2O
- CaiA, Acyl-CoA dehydrogenase (COG1960; EC 1.3.99.-): G5B38_RS00390 (WP_165191893.1, 387 aa), G5B38_RS02555 (WP_165192284.1, 407 aa), G5B38_RS03185 (WP_165192396.1, 380 aa), G5B38_RS05480 (WP_165193082.1, 386 aa), G5B38_RS06050 (WP_165193263.1, 591 aa), G5B38_RS06060 (WP_165193266.1, 383 aa), G5B38_RS08170 (WP_165193947.1, 396 aa), G5B38_RS08190 (WP_165193955.1, 381 aa), G5B38_RS09475 (WP_165194366.1, 383 aa), G5B38_RS09485 (WP_165194367.1, 571 aa), G5B38_RS10300 (WP_165194636.1, 386 aa), G5B38_RS10590 (WP_165194732.1, 537 aa), G5B38_RS10750 (WP_165194785.1, 346 aa), G5B38_RS10755 (WP_165194787.1, 383 aa), G5B38_RS14950 (WP_165196246.1, 773 aa), G5B38_RS16475 (WP_165196804.1, 564 aa), G5B38_RS20205 (WP_165198436.1, 384 aa)
- AcpP, Acyl carrier protein (COG0236): G5B38_RS02045 (WP_165192193.1, 86 aa), G5B38_RS05660 (WP_111735012.1, 77 aa), G5B38_RS19560 (WP_165198439.1, 2682 aa)
